FAD biosynthesis in Parashewanella spongiae

Class: Cofactor biosynthesis. Proteins placed by automatic annotation (unreviewed entries).

Sub-pathway: FAD from FMN
Step 1 of 1: FAD synthase (EC 2.7.7.2); riboflavin kinase (EC 2.7.1.26). Genes: D5R81_14215 (A0A3A6TK72)
  FMN + ATP + H(+) = FAD + diphosphate [RHEA:17237]
  riboflavin + ATP = FMN + ADP + H(+) [RHEA:14357]
